# Lipid metabolism > glycerolipid biosynthesis > phosphatidate > endoplasmic reticulum phosphatidate biosynthesis

Organism: Setaria viridis
Source: MapMan bin assignment (PLAZA 5.0)

Lipid metabolism > glycerolipid biosynthesis > phosphatidate > endoplasmic reticulum phosphatidate biosynthesis > NAD-dependent glycerol-3-phosphate dehydrogenase (3):
- LOC117851013 (probable glycerol-3-phosphate dehydrogenase [NAD(+)] 3, cytosolic)
- LOC117858149 (probable glycerol-3-phosphate dehydrogenase [NAD(+)] 1, cytosolic)
- LOC117858537 (probable glycerol-3-phosphate dehydrogenase [NAD(+)] 2, cytosolic)

Lipid metabolism > glycerolipid biosynthesis > phosphatidate > endoplasmic reticulum phosphatidate biosynthesis > glycerol-3-phosphate acyltransferase (GPAT4-8) (8):
- LOC117838238 (glycerol-3-phosphate acyltransferase RAM2)
- LOC117839692 (glycerol-3-phosphate acyltransferase RAM2)
- LOC117839840 (glycerol-3-phosphate acyltransferase RAM2)
- LOC117841463 (glycerol-3-phosphate 2-O-acyltransferase 6)
- LOC117846837 (glycerol-3-phosphate acyltransferase 5)
- LOC117847620 (glycerol-3-phosphate 2-O-acyltransferase 6)
- LOC117851756 (glycerol-3-phosphate acyltransferase RAM2)
- LOC117857497 (glycerol-3-phosphate 2-O-acyltransferase 6)

Lipid metabolism > glycerolipid biosynthesis > phosphatidate > endoplasmic reticulum phosphatidate biosynthesis > glycerol-3-phosphate acyltransferase (GPAT9) (1):
- LOC117843099 (glycerol-3-phosphate acyltransferase 9)

Lipid metabolism > glycerolipid biosynthesis > phosphatidate > endoplasmic reticulum phosphatidate biosynthesis > lysophosphatidate acyltransferase (LPAT) (4):
- LOC117851038 (probable 1-acyl-sn-glycerol-3-phosphate acyltransferase 5)
- LOC117848569 (1-acyl-sn-glycerol-3-phosphate acyltransferase PLS1)
- LOC117833487 (1-acyl-sn-glycerol-3-phosphate acyltransferase PLS1)
- LOC117858910 (probable 1-acyl-sn-glycerol-3-phosphate acyltransferase 5)

Identifier: 5.2.1.2
Parent bin: Lipid metabolism > glycerolipid biosynthesis > phosphatidate
Child terms with annotated genes: Lipid metabolism > glycerolipid biosynthesis > phosphatidate > endoplasmic reticulum phosphatidate biosynthesis > NAD-dependent glycerol-3-phosphate dehydrogenase (3); Lipid metabolism > glycerolipid biosynthesis > phosphatidate > endoplasmic reticulum phosphatidate biosynthesis > glycerol-3-phosphate acyltransferase (GPAT4-8) (8); Lipid metabolism > glycerolipid biosynthesis > phosphatidate > endoplasmic reticulum phosphatidate biosynthesis > glycerol-3-phosphate acyltransferase (GPAT9) (1); Lipid metabolism > glycerolipid biosynthesis > phosphatidate > endoplasmic reticulum phosphatidate biosynthesis > lysophosphatidate acyltransferase (LPAT) (4)
